Organism: Vibrio aerogenes CECT 7868. Proteins placed by automatic annotation (unreviewed entries).

Sub-pathway: D-ribose 5-phosphate from beta-D-ribopyranose
Step 1 of 2: D-ribose pyranase (EC 5.4.99.62). Genes: rbsD (VA7868_03431, A0A1M6A0Q2)
  beta-D-ribopyranose = beta-D-ribofuranose [RHEA:25432]
Step 2 of 2: ribokinase (EC 2.7.1.15). Genes: rbsK (VA7868_03427, A0A1M6A092)
  D-ribose + ATP = D-ribose 5-phosphate + ADP + H(+) [RHEA:13697]

Pathway: D-ribose degradation (carbohydrate metabolism) in Vibrio aerogenes CECT 7868.
